Pathway: Lysine biosynthesis - Leifsonia shinshuensis
KEGG pathway lse00300
Organism: Leifsonia shinshuensis (Prokaryotes > Bacteria > Actinomycetota > Leifsonia)
Projected from a reference pathway through KEGG orthologs, so not all of it need apply to this organism.
Only part of this genome's gene assignments is listed here.
Class: Metabolism > Amino acid metabolism

Lysine biosynthesis, succinyl-DAP pathway, aspartate => lysine (module M00016, complete in this genome)
Step 1: L-Aspartate => 4-Phospho-L-aspartate. ATP + L-Aspartate <=> ADP + 4-Phospho-L-aspartate (R00480, EC 2.7.2.4). Catalysed by aspartate kinase: F1C12_08640.
Step 2: 4-Phospho-L-aspartate => L-Aspartate 4-semialdehyde. L-Aspartate 4-semialdehyde + Orthophosphate + NADP+ <=> 4-Phospho-L-aspartate + NADPH + H+ (R02291, EC 1.2.1.11). Catalysed by aspartate-semialdehyde dehydrogenase: F1C12_08635.
Step 3: L-Aspartate 4-semialdehyde => (2S,4S)-4-Hydroxy-2,3,4,5-tetrahydrodipicolinate. L-Aspartate 4-semialdehyde + Pyruvate <=> (2S,4S)-4-Hydroxy-2,3,4,5-tetrahydrodipicolinate + H2O (R10147, EC 4.3.3.7). Catalysed by 4-hydroxy-tetrahydrodipicolinate synthase: dapA (F1C12_00905), F1C12_10955, F1C12_12435.
Step 4: (2S,4S)-4-Hydroxy-2,3,4,5-tetrahydrodipicolinate => 2,3,4,5-Tetrahydrodipicolinate. 2,3,4,5-Tetrahydrodipicolinate + NAD+ + H2O <=> (2S,4S)-4-Hydroxy-2,3,4,5-tetrahydrodipicolinate + NADH + H+ (R04198, EC 1.17.1.8). Catalysed by 4-hydroxy-tetrahydrodipicolinate reductase: F1C12_00875. Alternatively: 2,3,4,5-Tetrahydrodipicolinate + NADP+ + H2O <=> (2S,4S)-4-Hydroxy-2,3,4,5-tetrahydrodipicolinate + NADPH + H+ (R04199, EC 1.17.1.8). Catalysed by 4-hydroxy-tetrahydrodipicolinate reductase: F1C12_00875.
Step 5: 2,3,4,5-Tetrahydrodipicolinate => N-Succinyl-2-L-amino-6-oxoheptanedioate. Succinyl-CoA + 2,3,4,5-Tetrahydrodipicolinate + H2O <=> CoA + N-Succinyl-2-L-amino-6-oxoheptanedioate (R04365, EC 2.3.1.117). Catalysed by 2,3,4,5-tetrahydropyridine-2,6-dicarboxylate N-succinyltransferase: dapD (F1C12_05930).
Step 6: N-Succinyl-2-L-amino-6-oxoheptanedioate <=> N-Succinyl-LL-2,6-diaminoheptanedioate. N-Succinyl-LL-2,6-diaminoheptanedioate + 2-Oxoglutarate <=> N-Succinyl-2-L-amino-6-oxoheptanedioate + L-Glutamate (R04475, EC 2.6.1.17). Catalysed by acetylornithine/N-succinyldiaminopimelate aminotransferase: F1C12_07500; N-succinyldiaminopimelate aminotransferase: F1C12_05680.
Step 7: N-Succinyl-LL-2,6-diaminoheptanedioate => LL-2,6-Diaminoheptanedioate. N-Succinyl-LL-2,6-diaminoheptanedioate + H2O <=> Succinate + LL-2,6-Diaminoheptanedioate (R02734, EC 3.5.1.18). Catalysed by succinyl-diaminopimelate desuccinylase: F1C12_05925.
Step 8: LL-2,6-Diaminoheptanedioate <=> meso-2,6-Diaminoheptanedioate (R02735, EC 5.1.1.7). Catalysed by diaminopimelate epimerase: F1C12_00980.
Step 9: meso-2,6-Diaminoheptanedioate => L-Lysine. meso-2,6-Diaminoheptanedioate <=> L-Lysine + CO2 (R00451, EC 4.1.1.20). Catalysed by diaminopimelate decarboxylase: lysA (F1C12_06555), lysA (F1C12_10700), F1C12_17265.

Further reactions
  2-Oxoadipate <=> L-2-Aminoadipate. L-2-Aminoadipate + 2-Oxoglutarate <=> 2-Oxoadipate + L-Glutamate (R01939, EC 2.6.1.39). Catalysed by 2-aminoadipate transaminase: F1C12_14560.
  meso-2,6-Diaminoheptanedioate => UDP-N-acetylmuramoyl-L-alanyl-gamma-D-glutamyl-meso-2,6-diaminopimelate. ATP + UDP-N-acetylmuramoyl-L-alanyl-D-glutamate + meso-2,6-Diaminoheptanedioate <=> ADP + Orthophosphate + UDP-N-acetylmuramoyl-L-alanyl-gamma-D-glutamyl-meso-2,6-diaminopimelate (R02788, EC 6.3.2.13). Catalysed by UDP-N-acetylmuramoyl-L-alanyl-D-glutamate--2,6-diaminopimelate ligase: F1C12_01355.
  UDP-N-acetylmuramoyl-L-alanyl-gamma-D-glutamyl-meso-2,6-diaminopimelate => UDP-N-acetylmuramoyl-L-alanyl-D-glutamyl-6-carboxy-L-lysyl-D-alanyl-D-alanine. ATP + UDP-N-acetylmuramoyl-L-alanyl-gamma-D-glutamyl-meso-2,6-diaminopimelate + D-Alanyl-D-alanine <=> ADP + Orthophosphate + UDP-N-acetylmuramoyl-L-alanyl-D-glutamyl-6-carboxy-L-lysyl-D-alanyl-D-alanine (R04617, EC 6.3.2.10). Catalysed by UDP-N-acetylmuramoyl-tripeptide--D-alanyl-D-alanine ligase: F1C12_01360.
  L-Homoserine <=> L-Aspartate 4-semialdehyde. L-Homoserine + NAD+ <=> L-Aspartate 4-semialdehyde + NADH + H+ (R01773, EC 1.1.1.3). Catalysed by homoserine dehydrogenase: F1C12_06550.
  L-Homoserine <=> L-Aspartate 4-semialdehyde. L-Homoserine + NADP+ <=> L-Aspartate 4-semialdehyde + NADPH + H+ (R01775, EC 1.1.1.3). Catalysed by homoserine dehydrogenase: F1C12_06550.

Modules complete in this genome
  Lysine biosynthesis, succinyl-DAP pathway, aspartate => lysine (M00016)
